Fatty acid degradation - Eutypa lata
KEGG pathway ela00071
Organism: Eutypa lata (Eukaryotes > Fungi > Ascomycetes > Sordariomycetes)
Derived from the reference map by orthology, which does not show that the pathway is active here.
Only part of this genome's gene assignments is listed here.
Class: Metabolism > Lipid metabolism

beta-Oxidation (module M00087, complete in this genome)
1) Palmitoyl-CoA => trans-Hexadec-2-enoyl-CoA. Palmitoyl-CoA + FAD <=> trans-Hexadec-2-enoyl-CoA + FADH2 (R01279, EC 1.3.3.6, 1.3.8.7). Catalysed by acyl-CoA oxidase: UCREL1_10025, UCREL1_4033; acyl-CoA dehydrogenase: UCREL1_10305, UCREL1_848.
2) trans-Hexadec-2-enoyl-CoA <=> (S)-3-Hydroxyhexadecanoyl-CoA. (S)-3-Hydroxyhexadecanoyl-CoA <=> trans-Hexadec-2-enoyl-CoA + H2O (R04738, EC 4.2.1.17). Catalysed by enoyl-CoA hydratase: UCREL1_536, UCREL1_6082.
3) (S)-3-Hydroxyhexadecanoyl-CoA <=> 3-Oxopalmitoyl-CoA. (S)-3-Hydroxyhexadecanoyl-CoA + NAD+ <=> 3-Oxopalmitoyl-CoA + NADH + H+ (R04737, EC 1.1.1.35). Catalysed by 3-hydroxyacyl-CoA dehydrogenase: UCREL1_1123.
4) 3-Oxopalmitoyl-CoA <=> Tetradecanoyl-CoA + Acetyl-CoA. Tetradecanoyl-CoA + Acetyl-CoA <=> CoA + 3-Oxopalmitoyl-CoA (R03991, EC 2.3.1.16). Catalysed by acetyl-CoA acyltransferase 1: UCREL1_10554, UCREL1_2946, UCREL1_908.
5) Tetradecanoyl-CoA => trans-Tetradec-2-enoyl-CoA. Tetradecanoyl-CoA + FAD <=> trans-Tetradec-2-enoyl-CoA + FADH2 (R03990, EC 1.3.3.6, 1.3.8.7). Catalysed by acyl-CoA oxidase: UCREL1_10025, UCREL1_4033; acyl-CoA dehydrogenase: UCREL1_10305, UCREL1_848.
6) trans-Tetradec-2-enoyl-CoA <=> (S)-3-Hydroxytetradecanoyl-CoA. (S)-3-Hydroxytetradecanoyl-CoA <=> trans-Tetradec-2-enoyl-CoA + H2O (R04740, EC 4.2.1.17). Catalysed by enoyl-CoA hydratase: UCREL1_536, UCREL1_6082.
7) (S)-3-Hydroxytetradecanoyl-CoA <=> 3-Oxotetradecanoyl-CoA. (S)-3-Hydroxytetradecanoyl-CoA + NAD+ <=> 3-Oxotetradecanoyl-CoA + NADH (R04739, EC 1.1.1.35). Catalysed by 3-hydroxyacyl-CoA dehydrogenase: UCREL1_1123.
8) 3-Oxotetradecanoyl-CoA <=> Lauroyl-CoA + Acetyl-CoA. Lauroyl-CoA + Acetyl-CoA <=> CoA + 3-Oxotetradecanoyl-CoA (R03858, EC 2.3.1.16). Catalysed by acetyl-CoA acyltransferase 1: UCREL1_10554, UCREL1_2946, UCREL1_908.
9) Lauroyl-CoA => 2-trans-Dodecenoyl-CoA. Lauroyl-CoA + FAD <=> 2-trans-Dodecenoyl-CoA + FADH2 (R03857, EC 1.3.3.6, 1.3.8.7). Catalysed by acyl-CoA oxidase: UCREL1_10025, UCREL1_4033; acyl-CoA dehydrogenase: UCREL1_10305, UCREL1_848.
10) 2-trans-Dodecenoyl-CoA <=> (S)-3-Hydroxydodecanoyl-CoA. (S)-3-Hydroxydodecanoyl-CoA <=> 2-trans-Dodecenoyl-CoA + H2O (R04170, EC 4.2.1.17). Catalysed by enoyl-CoA hydratase: UCREL1_536, UCREL1_6082.
11) (S)-3-Hydroxydodecanoyl-CoA <=> 3-Oxododecanoyl-CoA. (S)-3-Hydroxydodecanoyl-CoA + NAD+ <=> 3-Oxododecanoyl-CoA + NADH + H+ (R04741, EC 1.1.1.35). Catalysed by 3-hydroxyacyl-CoA dehydrogenase: UCREL1_1123.
12) 3-Oxododecanoyl-CoA <=> Decanoyl-CoA + Acetyl-CoA. Decanoyl-CoA + Acetyl-CoA <=> CoA + 3-Oxododecanoyl-CoA (R04742, EC 2.3.1.16). Catalysed by acetyl-CoA acyltransferase 1: UCREL1_10554, UCREL1_2946, UCREL1_908.
13) Decanoyl-CoA => trans-Dec-2-enoyl-CoA. Decanoyl-CoA + FAD <=> trans-Dec-2-enoyl-CoA + FADH2 (R04754, EC 1.3.3.6, 1.3.8.7). Catalysed by acyl-CoA oxidase: UCREL1_10025, UCREL1_4033; acyl-CoA dehydrogenase: UCREL1_10305, UCREL1_848.
14) trans-Dec-2-enoyl-CoA <=> (S)-Hydroxydecanoyl-CoA. (S)-Hydroxydecanoyl-CoA <=> trans-Dec-2-enoyl-CoA + H2O (R04744, EC 4.2.1.17). Catalysed by enoyl-CoA hydratase: UCREL1_536, UCREL1_6082.
15) (S)-Hydroxydecanoyl-CoA <=> 3-Oxodecanoyl-CoA. (S)-Hydroxydecanoyl-CoA + NAD+ <=> 3-Oxodecanoyl-CoA + NADH + H+ (R04743, EC 1.1.1.35). Catalysed by 3-hydroxyacyl-CoA dehydrogenase: UCREL1_1123.
16) 3-Oxodecanoyl-CoA <=> Octanoyl-CoA + Acetyl-CoA. Octanoyl-CoA + Acetyl-CoA <=> CoA + 3-Oxodecanoyl-CoA (R03778, EC 2.3.1.16). Catalysed by acetyl-CoA acyltransferase 1: UCREL1_10554, UCREL1_2946, UCREL1_908.
17) Octanoyl-CoA => trans-Oct-2-enoyl-CoA. Octanoyl-CoA + FAD <=> trans-Oct-2-enoyl-CoA + FADH2 (R03777, EC 1.3.3.6, 1.3.8.7). Catalysed by acyl-CoA oxidase: UCREL1_10025, UCREL1_4033; acyl-CoA dehydrogenase: UCREL1_10305, UCREL1_848.
18) trans-Oct-2-enoyl-CoA <=> (S)-3-Hydroxyoctanoyl-CoA. (S)-3-Hydroxyoctanoyl-CoA <=> trans-Oct-2-enoyl-CoA + H2O (R04746, EC 4.2.1.17). Catalysed by enoyl-CoA hydratase: UCREL1_536, UCREL1_6082.
19) (S)-3-Hydroxyoctanoyl-CoA <=> 3-Oxooctanoyl-CoA. (S)-3-Hydroxyoctanoyl-CoA + NAD+ <=> 3-Oxooctanoyl-CoA + NADH + H+ (R04745, EC 1.1.1.35). Catalysed by 3-hydroxyacyl-CoA dehydrogenase: UCREL1_1123.
20) 3-Oxooctanoyl-CoA <=> Hexanoyl-CoA + Acetyl-CoA. Hexanoyl-CoA + Acetyl-CoA <=> CoA + 3-Oxooctanoyl-CoA (R04747, EC 2.3.1.16). Catalysed by acetyl-CoA acyltransferase 1: UCREL1_10554, UCREL1_2946, UCREL1_908.
21) Hexanoyl-CoA => trans-Hex-2-enoyl-CoA. Hexanoyl-CoA + FAD <=> trans-Hex-2-enoyl-CoA + FADH2 (R04751, EC 1.3.3.6, 1.3.8.5, 1.3.8.7). Catalysed by acyl-CoA oxidase: UCREL1_10025, UCREL1_4033; acyl-CoA dehydrogenase: UCREL1_10305, UCREL1_848; short-chain 2-methylacyl-CoA dehydrogenase: UCREL1_10586.
22) trans-Hex-2-enoyl-CoA <=> (S)-Hydroxyhexanoyl-CoA. (S)-Hydroxyhexanoyl-CoA <=> trans-Hex-2-enoyl-CoA + H2O (R04749, EC 4.2.1.17). Catalysed by enoyl-CoA hydratase: UCREL1_536, UCREL1_6082.
23) (S)-Hydroxyhexanoyl-CoA <=> 3-Oxohexanoyl-CoA. (S)-Hydroxyhexanoyl-CoA + NAD+ <=> 3-Oxohexanoyl-CoA + NADH + H+ (R04748, EC 1.1.1.35). Catalysed by 3-hydroxyacyl-CoA dehydrogenase: UCREL1_1123.
24) 3-Oxohexanoyl-CoA <=> Butanoyl-CoA + Acetyl-CoA. Acetyl-CoA + Butanoyl-CoA <=> CoA + 3-Oxohexanoyl-CoA (R01177, EC 2.3.1.16, 2.3.1.9). Catalysed by acetyl-CoA C-acetyltransferase: UCREL1_2449, UCREL1_5093; acetyl-CoA acyltransferase 1: UCREL1_10554, UCREL1_2946, UCREL1_908.
25) Butanoyl-CoA => Crotonoyl-CoA. Butanoyl-CoA + FAD <=> FADH2 + Crotonoyl-CoA (R01175, EC 1.3.3.6, 1.3.8.7). Catalysed by acyl-CoA oxidase: UCREL1_10025, UCREL1_4033; acyl-CoA dehydrogenase: UCREL1_10305, UCREL1_848; short-chain 2-methylacyl-CoA dehydrogenase: UCREL1_10586.
26) Crotonoyl-CoA <=> (S)-3-Hydroxybutanoyl-CoA. (S)-3-Hydroxybutanoyl-CoA <=> Crotonoyl-CoA + H2O (R03026, EC 4.2.1.17). Catalysed by enoyl-CoA hydratase: UCREL1_536, UCREL1_6082.
27) (S)-3-Hydroxybutanoyl-CoA <=> Acetoacetyl-CoA. (S)-3-Hydroxybutanoyl-CoA + NAD+ <=> Acetoacetyl-CoA + NADH + H+ (R01975, EC 1.1.1.35). Catalysed by 3-hydroxyacyl-CoA dehydrogenase: UCREL1_1123.
28) Acetoacetyl-CoA <=> Acetyl-CoA. 2 Acetyl-CoA <=> CoA + Acetoacetyl-CoA (R00238, EC 2.3.1.16, 2.3.1.9). Catalysed by acetyl-CoA C-acetyltransferase: UCREL1_2449, UCREL1_5093; acetyl-CoA acyltransferase 1: UCREL1_10554, UCREL1_2946, UCREL1_908.

Further reactions
* Hexadecanoic acid <=> Palmitoyl-CoA. ATP + Hexadecanoic acid + CoA <=> AMP + Palmitoyl-CoA + Diphosphate (R01280, EC 6.2.1.3). Catalysed by long-chain-fatty-acid---CoA ligase: UCREL1_1059, UCREL1_11813, UCREL1_2111.
* Glutaryl-CoA => Crotonoyl-CoA. Glutaryl-CoA + FAD <=> FADH2 + Crotonoyl-CoA + CO2 (R02487, EC 1.3.8.6). Catalysed by glutaryl-CoA dehydrogenase: UCREL1_9119.
* cis,cis-3,6-Dodecadienoyl-CoA <=> trans,cis-Lauro-2,6-dienoyl-CoA (R04756, EC 5.3.3.8). Catalysed by Delta3-Delta2-enoyl-CoA isomerase: UCREL1_4324.
* Primary alcohol <=> Aldehyde. Primary alcohol + NAD+ <=> Aldehyde + NADH + H+ (R00623, EC 1.1.1.1). Catalysed by S-(hydroxymethyl)glutathione dehydrogenase / alcohol dehydrogenase: UCREL1_7949; alcohol dehydrogenase, propanol-preferring: UCREL1_3070, UCREL1_4727, UCREL1_8400, UCREL1_8906.
* Aldehyde <=> Fatty acid. Aldehyde + NAD+ + H2O <=> Fatty acid + NADH + H+ (R00631, EC 1.2.1.3). Catalysed by aldehyde dehydrogenase (NAD+): UCREL1_10039, UCREL1_10809, UCREL1_1222, UCREL1_1407, UCREL1_1700, UCREL1_4526, UCREL1_4791, UCREL1_8113.
* Fatty acid => alpha-Hydroxy fatty acid. [Reduced NADPH---hemoprotein reductase] + Fatty acid + Oxygen <=> alpha-Hydroxy fatty acid + [Oxidized NADPH---hemoprotein reductase] + H2O (R04121, EC 1.14.14.1). Catalysed by cytochrome P450 / NADPH-cytochrome P450 reductase: UCREL1_1152, UCREL1_9234.

Modules complete in this genome
* beta-Oxidation, acyl-CoA synthesis (M00086)
* beta-Oxidation (M00087)
